Pathway: Proteasome - Sulfuracidifex metallicus
KEGG pathway smet03050
Organism: Sulfuracidifex metallicus (Prokaryotes > Archaea > Thermoproteota > Sulfuracidifex)
Derived from the reference map by orthology, which does not show that the pathway is active here.
Class: Genetic Information Processing > Folding, sorting and degradation

[Genes]
- RQ359_000076: proteasome-activating nucleotidase [K03420]
- psmA (RQ359_000111): archaeal proteasome endopeptidase complex subunit alpha [K03432; EC 3.4.25.1]
- psmB (RQ359_000070): archaeal proteasome endopeptidase complex subunit beta [K03433; EC 3.4.25.1]
- psmB (RQ359_000669): archaeal proteasome endopeptidase complex subunit beta [K03433; EC 3.4.25.1]
